NAD(+) biosynthesis in Pantoea latae

Class: Cofactor biosynthesis. Proteins placed by automatic annotation (unreviewed entries).

Sub-pathway: iminoaspartate from L-aspartate (oxidase route)
Step 1 of 1: L-aspartate oxidase (EC 1.4.3.16). Genes: B2J69_21900 (A0A1V9D8U6)
  L-aspartate + O2 = iminosuccinate + H2O2 [RHEA:25876]

Sub-pathway: nicotinate D-ribonucleotide from nicotinate
Step 1 of 1: nicotinate phosphoribosyltransferase (EC 6.3.4.21). Genes: pncB (B2J69_02040, A0A1V9DQC3)
  5-phospho-alpha-D-ribose 1-diphosphate + nicotinate + ATP + H2O = nicotinate beta-D-ribonucleotide + ADP + phosphate + diphosphate [RHEA:36163]

Sub-pathway: quinolinate from iminoaspartate
Step 1 of 1: quinolinate synthase (EC 2.5.1.72). Genes: nadA (B2J69_02980, A0A1V9DQ42)
  iminosuccinate + dihydroxyacetone phosphate = quinolinate + phosphate + 2 H2O + H(+) [RHEA:25888]

Sub-pathway: nicotinate D-ribonucleotide from quinolinate
Step 1 of 1: nicotinate-nucleotide diphosphorylase (carboxylating) (EC 2.4.2.19). Genes: B2J69_09260 (A0A1V9DKF9)
  nicotinate beta-D-ribonucleotide + CO2 + diphosphate = quinolinate + 5-phospho-alpha-D-ribose 1-diphosphate + 2 H(+) [RHEA:12733]

Sub-pathway: deamido-NAD(+) from nicotinate D-ribonucleotide
Step 1 of 1: nicotinate-nucleotide adenylyltransferase (EC 2.7.7.18). Genes: nadD (B2J69_11410, A0A1V9DIJ2)
  nicotinate beta-D-ribonucleotide + ATP + H(+) = deamido-NAD(+) + diphosphate [RHEA:22860]

Sub-pathway: NAD(+) from deamido-NAD(+) (ammonia route)
Step 1 of 1: NAD(+) synthase (EC 6.3.1.5). Genes: nadE (B2J69_05785, A0A1V9DME6)
  deamido-NAD(+) + NH4(+) + ATP = AMP + diphosphate + NAD(+) + H(+) [RHEA:21188]
